N-acetylneuraminate degradation in Rotaria magnacalcarata

Class: Amino-sugar metabolism. Proteins placed by automatic annotation (unreviewed entries).

Member: N-acylglucosamine 2-epimerase (EC 5.1.3.8). Genes: OVN521_LOCUS15114 (A0A819ZDG2), OVN521_LOCUS30249 (A0A820GD19)
  an N-acyl-D-glucosamine = an N-acyl-D-mannosamine [RHEA:19033]
